# Pantothenate and CoA biosynthesis - Telluria mixta
KEGG pathway tmj00770
Organism: Telluria mixta (Prokaryotes > Bacteria > Betaproteobacteria > Telluria)
The steps and any description are KEGG's general ones. This genome's genes are matched to them by orthology.
Class: Metabolism > Metabolism of cofactors and vitamins

Coenzyme A biosynthesis, pantothenate => CoA (module M00120, complete in this genome)
Step 1: Pantothenate => D-4'-Phosphopantothenate. ATP + Pantothenate <=> ADP + D-4'-Phosphopantothenate (R03018, EC 2.7.1.33). Catalysed by type III pantothenate kinase: P0M04_04580.
Step 2: D-4'-Phosphopantothenate => (R)-4'-Phosphopantothenoyl-L-cysteine. CTP + D-4'-Phosphopantothenate + L-Cysteine <=> CMP + Diphosphate + (R)-4'-Phosphopantothenoyl-L-cysteine (R04231, EC 6.3.2.5). Catalysed by phosphopantothenoylcysteine decarboxylase / phosphopantothenate---cysteine ligase: coaBC (P0M04_14870).
Step 3: (R)-4'-Phosphopantothenoyl-L-cysteine => Pantetheine 4'-phosphate. (R)-4'-Phosphopantothenoyl-L-cysteine <=> Pantetheine 4'-phosphate + CO2 (R03269, EC 4.1.1.36). Catalysed by phosphopantothenoylcysteine decarboxylase / phosphopantothenate---cysteine ligase: coaBC.
Step 4: Pantetheine 4'-phosphate <=> Dephospho-CoA. ATP + Pantetheine 4'-phosphate <=> Diphosphate + Dephospho-CoA (R03035, EC 2.7.7.3). Catalysed by pantetheine-phosphate adenylyltransferase: coaD (P0M04_08995).
Step 5: Dephospho-CoA => CoA. ATP + Dephospho-CoA <=> ADP + CoA (R00130, EC 2.7.1.24). Catalysed by dephospho-CoA kinase: coaE (P0M04_03270).

Pyrimidine degradation, uracil => beta-alanine, thymine => 3-aminoisobutanoate (module M00046, complete in this genome)
Step 1: Uracil <=> 5,6-Dihydrouracil. 5,6-Dihydrouracil + NAD+ <=> Uracil + NADH + H+ (R00977, EC 1.3.1.1). Catalysed by dihydropyrimidine dehydrogenase (NAD+) subunit PreT: P0M04_02930; dihydropyrimidine dehydrogenase (NAD+) subunit PreA: preA (P0M04_02925).
Step 2: 5,6-Dihydrouracil => 3-Ureidopropionate. 5,6-Dihydrouracil + H2O <=> 3-Ureidopropionate (R02269, EC 3.5.2.2). Catalysed by dihydropyrimidinase: hydA (P0M04_02915).
Step 3: 3-Ureidopropionate => beta-Alanine. 3-Ureidopropionate + H2O <=> beta-Alanine + CO2 + Ammonia (R00905, EC 3.5.1.6). Catalysed by beta-ureidopropionase / N-carbamoyl-L-amino-acid hydrolase: P0M04_02910, uraD (P0M04_23180).
Step 4: New starting compound: Thymine => (R)-5,6-Dihydrothymine. (R)-5,6-Dihydrothymine + NAD+ <=> Thymine + NADH + H+ (R11026, EC 1.3.1.1). Catalysed by dihydropyrimidine dehydrogenase (NAD+) subunit PreT: P0M04_02930; dihydropyrimidine dehydrogenase (NAD+) subunit PreA: preA.
Step 5: (R)-5,6-Dihydrothymine => (R)-3-Ureidoisobutyrate. (R)-5,6-Dihydrothymine + H2O <=> (R)-3-Ureidoisobutyrate (R03055, EC 3.5.2.2). Catalysed by dihydropyrimidinase: hydA.
Step 6: (R)-3-Ureidoisobutyrate => (R)-3-Amino-2-methylpropanoate. (R)-3-Ureidoisobutyrate + H2O <=> (R)-3-Amino-2-methylpropanoate + CO2 + Ammonia (R04666, EC 3.5.1.6). Catalysed by beta-ureidopropionase / N-carbamoyl-L-amino-acid hydrolase: P0M04_02910, uraD.

Pantothenate biosynthesis, valine/L-aspartate => pantothenate (module M00119, partly present)
Step 1: L-Valine <=> 3-Methyl-2-oxobutanoic acid. L-Valine + 2-Oxoglutarate <=> 3-Methyl-2-oxobutanoic acid + L-Glutamate (R01214, EC 2.6.1.42). Catalysed by branched-chain amino acid aminotransferase: P0M04_32225.
Step 2: 3-Methyl-2-oxobutanoic acid => 2-Dehydropantoate. 5,10-Methylenetetrahydrofolate + 3-Methyl-2-oxobutanoic acid + H2O <=> Tetrahydrofolate + 2-Dehydropantoate (R01226, EC 2.1.2.11). Catalysed by 3-methyl-2-oxobutanoate hydroxymethyltransferase: panB (P0M04_11645).
Step 3: 2-Dehydropantoate <=> (R)-Pantoate. Reaction R02472. No gene is listed for this step.
Step 4: New starting compound: L-Aspartate => beta-Alanine. Reaction R00489. No gene is listed for this step.
Step 5: (R)-Pantoate + beta-Alanine => Pantothenate. ATP + (R)-Pantoate + beta-Alanine <=> AMP + Diphosphate + Pantothenate (R02473, EC 6.3.2.1). Catalysed by pantoate--beta-alanine ligase: panC (P0M04_18900).

Further reactions
* 3-Aminopropanal => beta-Alanine. 3-Aminopropanal + NAD+ + H2O <=> beta-Alanine + NADH + H+ (R00904, EC 1.2.1.3). Catalysed by aldehyde dehydrogenase (NAD+): P0M04_03010, P0M04_04865, P0M04_16280, P0M04_19445.
* CoA + Apo-[acyl-carrier protein] => Acyl-carrier protein + Adenosine 3',5'-bisphosphate. CoA + Apo-[acyl-carrier protein] <=> Adenosine 3',5'-bisphosphate + Acyl-carrier protein (R01625, EC 2.7.8.7, 2.7.8.-). Catalysed by holo-[acyl-carrier protein] synthase: acpS (P0M04_19250); 4'-phosphopantetheinyl transferase: P0M04_20270.
* Pyruvate => (S)-2-Acetolactate. (S)-2-Acetolactate + CO2 <=> 2 Pyruvate (R00226, EC 2.2.1.6). Catalysed by acetolactate synthase I/II/III large subunit: P0M04_03485, P0M04_05495, P0M04_17980, ilvB (P0M04_19760), P0M04_30130, P0M04_30320; acetolactate synthase I/III small subunit: ilvN (P0M04_17985).
* (S)-2-Acetolactate => (R)-2,3-Dihydroxy-3-methylbutanoate. (R)-2,3-Dihydroxy-3-methylbutanoate + NADP+ <=> (S)-2-Acetolactate + NADPH + H+ (R04439, EC 1.1.1.86). Catalysed by ketol-acid reductoisomerase: ilvC (P0M04_17990).
* (R)-2,3-Dihydroxy-3-methylbutanoate => 3-Methyl-2-oxobutanoic acid. (R)-2,3-Dihydroxy-3-methylbutanoate <=> 3-Methyl-2-oxobutanoic acid + H2O (R04441, EC 4.2.1.9). Catalysed by dihydroxy-acid dehydratase: ilvD (P0M04_14220), ilvD (P0M04_29440).
* Pantetheine => Pantetheine 4'-phosphate. ATP + Pantetheine <=> ADP + Pantetheine 4'-phosphate (R02971, EC 2.7.1.33). Catalysed by type III pantothenate kinase: P0M04_04580.
* N-((R)-Pantothenoyl)-L-cysteine => (R)-4'-Phosphopantothenoyl-L-cysteine. ATP + N-((R)-Pantothenoyl)-L-cysteine <=> ADP + (R)-4'-Phosphopantothenoyl-L-cysteine (R04391, EC 2.7.1.33). Catalysed by type III pantothenate kinase: P0M04_04580.

Modules complete in this genome
* Valine/isoleucine biosynthesis, pyruvate => valine / 2-oxobutanoate => isoleucine (M00019)
* Pyrimidine degradation, uracil => beta-alanine, thymine => 3-aminoisobutanoate (M00046)
* Coenzyme A biosynthesis, pantothenate => CoA (M00120)
